Pathway: Biosynthesis of various other secondary metabolites - Serratia surfactantfaciens
KEGG pathway ssur00997
Organism: Serratia surfactantfaciens (Prokaryotes > Bacteria > Enterobacteria > Serratia)
Derived from the reference map by orthology, which does not show that the pathway is active here.
Only part of this genome's gene assignments is listed here.
Class: Metabolism > Biosynthesis of other secondary metabolites

## Reactions
* L-Tyrosine => (2S)-3-(4-Hydroxyphenyl)-2-isocyanopropanoate. L-Tyrosine + D-Ribulose 5-phosphate <=> (2S)-3-(4-Hydroxyphenyl)-2-isocyanopropanoate + Hydroxyacetone + Formaldehyde + Orthophosphate + H2O (R12150, EC 4.1.99.24). Catalysed by L-tyrosine isonitrile synthase: ATE40_000105.
